Galactose metabolism in Trueperella pecoris

Class: Carbohydrate metabolism. Proteins placed by automatic annotation (unreviewed entries).

Member: UDP-glucose--hexose-1-phosphate uridylyltransferase (EC 2.7.7.12). Genes: galT (INS88_00435, A0A7M1QUC3)
  alpha-D-galactose 1-phosphate + UDP-alpha-D-glucose = alpha-D-glucose 1-phosphate + UDP-alpha-D-galactose [RHEA:13989]
Member: UDP-glucose 4-epimerase (EC 5.1.3.2). Genes: galE (INS88_05545, A0A7M1QRJ5)
  UDP-alpha-D-glucose = UDP-alpha-D-galactose [RHEA:22168]
